Tetrahydrofolate interconversion in Candidatus Fokinia solitaria

Class: One-carbon metabolism. Proteins placed by automatic annotation (unreviewed entries).

Member: glycine hydroxymethyltransferase (EC 2.1.2.1); D-alanine 2-hydroxymethyltransferase (EC 2.1.2.7). Genes: glyA (Fsol_00225, A0A2U8BRR6)
  (6R)-5,10-methylene-5,6,7,8-tetrahydrofolate + glycine + H2O = (6S)-5,6,7,8-tetrahydrofolate + L-serine [RHEA:15481]
  (6R)-5,10-methylene-5,6,7,8-tetrahydrofolate + D-alanine + H2O = 2-methylserine + (6S)-5,6,7,8-tetrahydrofolate [RHEA:10064]
Member: methylenetetrahydrofolate dehydrogenase (NADP(+)) (EC 1.5.1.5); methenyltetrahydrofolate cyclohydrolase (EC 3.5.4.9). Genes: folD (Fsol_00206, A0A2U8BRW2)
  (6R)-5,10-methylene-5,6,7,8-tetrahydrofolate + NADP(+) = (6R)-5,10-methenyltetrahydrofolate + NADPH [RHEA:22812]
  (6R)-5,10-methenyltetrahydrofolate + H2O = (6R)-10-formyltetrahydrofolate + H(+) [RHEA:23700]
